One subsystem of 7998 (GEMsforTrophicLevels), a genome-scale metabolic model of Ictalurus punctatus: 49 reactions and 18 genes (part 2 of 2).

33. HMR_0558
   0.0005 1-acylglycerol-3P-10,13,16,19-doco + 0.0005 1-acylglycerol-3P-10,13,16-docosa + 0.0005 1-acylglycerol-3P-10-heptade + 0.0005 1-acylglycerol-3P-11,14,17-eico + 0.0005 1-acylglycerol-3P-11,14-eicosa + 0.0005 1-acylglycerol-3P-11-docose + 0.0005 1-acylglycerol-3P-11-eico + 0.0005 1-acylglycerol-3P-12,15,18,21-tetra + 0.0005 1-acylglycerol-3P-13,16,19-doco + 0.0005 1-acylglycerol-3P-13,16-docosa + 0.0005 1-acylglycerol-3P-13-docose + 0.0005 1-acylglycerol-3P-13-eicose + 0.0005 1-acylglycerol-3P-13-octade + 0.0005 1-acylglycerol-3P-15-tetra + 0.0931 1-acylglycerol-3P-4,7,10,13,16,19-doco + 0.0055 1-acylglycerol-3P-4,7,10,13,16-docosa + 0.0286 1-acylglycerol-3P-5,8,11,14,17-eico + 0.0005 1-acylglycerol-3P-5,8,11-eico + 0.0005 1-acylglycerol-3P-5-tetrade + 0.0005 1-acylglycerol-3P-6,9,12,15,18,21-tetra + 0.0005 1-acylglycerol-3P-6,9,12,15,18-tetraco + 0.0025 1-acylglycerol-3P-6,9,12,15-octa + 0.0005 1-acylglycerol-3P-6,9-octa + 0.0329 1-acylglycerol-3P-7,10,13,16,19-docosa + 0.0043 1-acylglycerol-3P-7,10,13,16-docosa + 0.0058 1-acylglycerol-3P-7-hexade + 0.0005 1-acylglycerol-3P-7-octade + 0.0005 1-acylglycerol-3P-7-tetrade + 0.0174 1-acylglycerol-3P-8,11,14,17-eico + 0.0005 1-acylglycerol-3P-8,11-eico + 0.0005 1-acylglycerol-3P-9,12,15,18,21-tetra + 0.0005 1-acylglycerol-3P-9,12,15,18-tetraco + 0.0005 1-acylglycerol-3P-9-eicose + 0.0005 1-acylglycerol-3P-9-heptade + 0.0005 1-acylglycerol-3P-9-octade + 0.0005 1-acylglycerol-3P-9-tetrade + 0.2005 1-acylglycerol-3P-arach + 0.0131 1-acylglycerol-3P-cis-vac + 0.0089 1-acylglycerol-3P-dihomo-gamma + 0.0005 1-acylglycerol-3P-docosa + 0.0005 1-acylglycerol-3P-eico + 0.0011 1-acylglycerol-3P-gamma-lin + 0.0005 1-acylglycerol-3P-heneico + 0.0005 1-acylglycerol-3P-heptade + 0.0005 1-acylglycerol-3P-hexacosa + 0.0005 1-acylglycerol-3P-hexecose + 0.0005 1-acylglycerol-3P-laur + 0.0177 1-acylglycerol-3P-lin + 0.0035 1-acylglycerol-3P-linolen + 0.0055 1-acylglycerol-3P-myrist + 0.0005 1-acylglycerol-3P-nanode + 0.0323 1-acylglycerol-3P-ol + 0.0337 1-acylglycerol-3P-palm + 0.0005 1-acylglycerol-3P-palmn + 0.0005 1-acylglycerol-3P-pentade + 0.4731 1-acylglycerol-3P-stea + 0.0005 1-acylglycerol-3P-tetraco + 0.0005 1-acylglycerol-3P-trico + 0.0005 1-acylglycerol-3P-tridec -> 1-acylglycerol-3P-LD-PS pool (liver tissue)  (cytosol)
   Evidence: PMID 16137926

34. HMR_0559
   0.0005 1-acylglycerol-3P-10,13,16,19-doco + 0.0005 1-acylglycerol-3P-10,13,16-docosa + 0.0005 1-acylglycerol-3P-10-heptade + 0.0005 1-acylglycerol-3P-11,14,17-eico + 0.0005 1-acylglycerol-3P-11,14-eicosa + 0.0005 1-acylglycerol-3P-11-docose + 0.0005 1-acylglycerol-3P-11-eico + 0.0005 1-acylglycerol-3P-12,15,18,21-tetra + 0.0005 1-acylglycerol-3P-13,16,19-doco + 0.0005 1-acylglycerol-3P-13,16-docosa + 0.0005 1-acylglycerol-3P-13-docose + 0.0005 1-acylglycerol-3P-13-eicose + 0.0005 1-acylglycerol-3P-13-octade + 0.0005 1-acylglycerol-3P-15-tetra + 0.0269 1-acylglycerol-3P-4,7,10,13,16,19-doco + 0.0124 1-acylglycerol-3P-4,7,10,13,16-docosa + 0.0043 1-acylglycerol-3P-5,8,11,14,17-eico + 0.0005 1-acylglycerol-3P-5,8,11-eico + 0.0005 1-acylglycerol-3P-5-tetrade + 0.0005 1-acylglycerol-3P-6,9,12,15,18,21-tetra + 0.0005 1-acylglycerol-3P-6,9,12,15,18-tetraco + 0.0027 1-acylglycerol-3P-6,9,12,15-octa + 0.0005 1-acylglycerol-3P-6,9-octa + 0.0101 1-acylglycerol-3P-7,10,13,16,19-docosa + 0.0031 1-acylglycerol-3P-7,10,13,16-docosa + 0.0053 1-acylglycerol-3P-7-hexade + 0.0005 1-acylglycerol-3P-7-octade + 0.0005 1-acylglycerol-3P-7-tetrade + 0.0179 1-acylglycerol-3P-8,11,14,17-eico + 0.0005 1-acylglycerol-3P-8,11-eico + 0.0005 1-acylglycerol-3P-9,12,15,18,21-tetra + 0.0005 1-acylglycerol-3P-9,12,15,18-tetraco + 0.0005 1-acylglycerol-3P-9-eicose + 0.0005 1-acylglycerol-3P-9-heptade + 0.0005 1-acylglycerol-3P-9-octade + 0.0005 1-acylglycerol-3P-9-tetrade + 0.2118 1-acylglycerol-3P-arach + 0.0266 1-acylglycerol-3P-cis-vac + 0.0228 1-acylglycerol-3P-dihomo-gamma + 0.0005 1-acylglycerol-3P-docosa + 0.0005 1-acylglycerol-3P-eico + 0.0012 1-acylglycerol-3P-gamma-lin + 0.0005 1-acylglycerol-3P-heneico + 0.0005 1-acylglycerol-3P-heptade + 0.0005 1-acylglycerol-3P-hexacosa + 0.0005 1-acylglycerol-3P-hexecose + 0.0005 1-acylglycerol-3P-laur + 0.0678 1-acylglycerol-3P-lin + 0.0019 1-acylglycerol-3P-linolen + 0.0056 1-acylglycerol-3P-myrist + 0.0005 1-acylglycerol-3P-nanode + 0.136 1-acylglycerol-3P-ol + 0.0678 1-acylglycerol-3P-palm + 0.0005 1-acylglycerol-3P-palmn + 0.0005 1-acylglycerol-3P-pentade + 0.3553 1-acylglycerol-3P-stea + 0.0005 1-acylglycerol-3P-tetraco + 0.0005 1-acylglycerol-3P-trico + 0.0005 1-acylglycerol-3P-tridec -> 1-acylglycerol-3P-LD-PI pool (liver tissue)  (cytosol)
   Evidence: PMID 16137927

35. HMR_0560
   0.002 1-acylglycerol-3P-10,13,16,19-doco + 0.002 1-acylglycerol-3P-10,13,16-docosa + 0.002 1-acylglycerol-3P-10-heptade + 0.002 1-acylglycerol-3P-11,14,17-eico + 0.002 1-acylglycerol-3P-11,14-eicosa + 0.002 1-acylglycerol-3P-11-docose + 0.002 1-acylglycerol-3P-11-eico + 0.002 1-acylglycerol-3P-12,15,18,21-tetra + 0.002 1-acylglycerol-3P-13,16,19-doco + 0.002 1-acylglycerol-3P-13,16-docosa + 0.002 1-acylglycerol-3P-13-docose + 0.002 1-acylglycerol-3P-13-eicose + 0.002 1-acylglycerol-3P-13-octade + 0.002 1-acylglycerol-3P-15-tetra + 0.003 1-acylglycerol-3P-4,7,10,13,16,19-doco + 0.002 1-acylglycerol-3P-4,7,10,13,16-docosa + 0.0068 1-acylglycerol-3P-5,8,11,14,17-eico + 0.002 1-acylglycerol-3P-5,8,11-eico + 0.002 1-acylglycerol-3P-5-tetrade + 0.002 1-acylglycerol-3P-6,9,12,15,18,21-tetra + 0.002 1-acylglycerol-3P-6,9,12,15,18-tetraco + 0.002 1-acylglycerol-3P-6,9,12,15-octa + 0.002 1-acylglycerol-3P-6,9-octa + 0.002 1-acylglycerol-3P-7,10,13,16,19-docosa + 0.002 1-acylglycerol-3P-7,10,13,16-docosa + 0.0358 1-acylglycerol-3P-7-hexade + 0.002 1-acylglycerol-3P-7-octade + 0.002 1-acylglycerol-3P-7-tetrade + 0.002 1-acylglycerol-3P-8,11,14,17-eico + 0.002 1-acylglycerol-3P-8,11-eico + 0.002 1-acylglycerol-3P-9,12,15,18,21-tetra + 0.002 1-acylglycerol-3P-9,12,15,18-tetraco + 0.002 1-acylglycerol-3P-9-eicose + 0.002 1-acylglycerol-3P-9-heptade + 0.002 1-acylglycerol-3P-9-octade + 0.002 1-acylglycerol-3P-9-tetrade + 0.0136 1-acylglycerol-3P-arach + 0.0453 1-acylglycerol-3P-cis-vac + 0.002 1-acylglycerol-3P-dihomo-gamma + 0.002 1-acylglycerol-3P-docosa + 0.002 1-acylglycerol-3P-eico + 0.002 1-acylglycerol-3P-gamma-lin + 0.002 1-acylglycerol-3P-heneico + 0.002 1-acylglycerol-3P-heptade + 0.002 1-acylglycerol-3P-hexacosa + 0.002 1-acylglycerol-3P-hexecose + 0.002 1-acylglycerol-3P-laur + 0.025 1-acylglycerol-3P-lin + 0.0075 1-acylglycerol-3P-linolen + 0.011 1-acylglycerol-3P-myrist + 0.002 1-acylglycerol-3P-nanode + 0.061 1-acylglycerol-3P-ol + 0.557 1-acylglycerol-3P-palm + 0.002 1-acylglycerol-3P-palmn + 0.002 1-acylglycerol-3P-pentade + 0.138 1-acylglycerol-3P-stea + 0.002 1-acylglycerol-3P-tetraco + 0.002 1-acylglycerol-3P-trico + 0.002 1-acylglycerol-3P-tridec -> 1-acylglycerol-3P-LD-SM pool (liver tissue)  (cytosol)
   Evidence: PMID 16137928

36. HMR_0561
   0.0001 1-acylglycerol-3P-10,13,16,19-doco + 0.0001 1-acylglycerol-3P-10,13,16-docosa + 0.0001 1-acylglycerol-3P-10-heptade + 0.0001 1-acylglycerol-3P-11,14,17-eico + 0.0001 1-acylglycerol-3P-11,14-eicosa + 0.0001 1-acylglycerol-3P-11-docose + 0.0001 1-acylglycerol-3P-11-eico + 0.0001 1-acylglycerol-3P-12,15,18,21-tetra + 0.0001 1-acylglycerol-3P-13,16,19-doco + 0.0001 1-acylglycerol-3P-13,16-docosa + 0.0001 1-acylglycerol-3P-13-docose + 0.0001 1-acylglycerol-3P-13-eicose + 0.0001 1-acylglycerol-3P-13-octade + 0.0001 1-acylglycerol-3P-15-tetra + 0.0081 1-acylglycerol-3P-4,7,10,13,16,19-doco + 0.0016 1-acylglycerol-3P-4,7,10,13,16-docosa + 0.0003 1-acylglycerol-3P-5,8,11,14,17-eico + 0.0001 1-acylglycerol-3P-5,8,11-eico + 0.0001 1-acylglycerol-3P-5-tetrade + 0.0001 1-acylglycerol-3P-6,9,12,15,18,21-tetra + 0.0001 1-acylglycerol-3P-6,9,12,15,18-tetraco + 0.0025 1-acylglycerol-3P-6,9,12,15-octa + 0.0001 1-acylglycerol-3P-6,9-octa + 0.0018 1-acylglycerol-3P-7,10,13,16,19-docosa + 0.0032 1-acylglycerol-3P-7,10,13,16-docosa + 0.0229 1-acylglycerol-3P-7-hexade + 0.0001 1-acylglycerol-3P-7-octade + 0.0001 1-acylglycerol-3P-7-tetrade + 0.0001 1-acylglycerol-3P-8,11,14,17-eico + 0.0001 1-acylglycerol-3P-8,11-eico + 0.0001 1-acylglycerol-3P-9,12,15,18,21-tetra + 0.0001 1-acylglycerol-3P-9,12,15,18-tetraco + 0.0001 1-acylglycerol-3P-9-eicose + 0.0001 1-acylglycerol-3P-9-heptade + 0.0001 1-acylglycerol-3P-9-octade + 0.0001 1-acylglycerol-3P-9-tetrade + 0.0521 1-acylglycerol-3P-arach + 0.0217 1-acylglycerol-3P-cis-vac + 0.0023 1-acylglycerol-3P-dihomo-gamma + 0.0001 1-acylglycerol-3P-docosa + 0.0001 1-acylglycerol-3P-eico + 0.003 1-acylglycerol-3P-gamma-lin + 0.0001 1-acylglycerol-3P-heneico + 0.0001 1-acylglycerol-3P-heptade + 0.0001 1-acylglycerol-3P-hexacosa + 0.0001 1-acylglycerol-3P-hexecose + 0.0001 1-acylglycerol-3P-laur + 0.281 1-acylglycerol-3P-lin + 0.0119 1-acylglycerol-3P-linolen + 0.0024 1-acylglycerol-3P-myrist + 0.0001 1-acylglycerol-3P-nanode + 0.4226 1-acylglycerol-3P-ol + 0.12 1-acylglycerol-3P-palm + 0.0001 1-acylglycerol-3P-palmn + 0.0001 1-acylglycerol-3P-pentade + 0.0384 1-acylglycerol-3P-stea + 0.0001 1-acylglycerol-3P-tetraco + 0.0001 1-acylglycerol-3P-trico + 0.0001 1-acylglycerol-3P-tridec -> 1-acylglycerol-3P-bile-PC pool  (cytosol)
   Evidence: PMID 3111757

37. acyl-CoA pool formation and breakdown
   acyl-CoA pool <-> 0.0004 (10Z)-heptadecenoyl-CoA + 0.0004 (11Z)-docosenoyl-CoA + 0.0004 (11Z)-eicosenoyl-CoA + 0.0004 (11Z,14Z)-eicosadienoyl-CoA + 0.0004 (11Z,14Z,17Z)-eicosatrienoyl-CoA + 0.0004 (13Z)-docosenoyl-CoA + 0.0004 (13Z)-eicosenoyl-CoA + 0.0004 (13Z)-octadecenoyl-CoA + 0.0004 (13Z,16Z)-docosadienoyl-CoA + 0.0004 (15Z)-tetracosenoyl-CoA + 0.0038 (4Z,7Z,10Z,13Z,16Z)-docosapentaenoyl-CoA + 0.0278 (4Z,7Z,10Z,13Z,16Z,19Z)-docosahexaenoyl-CoA + 0.0004 (5Z,8Z,11Z)-eicosatrienoyl-CoA + 0.0116 (5Z,8Z,11Z,14Z,17Z)-eicosapentaenoyl-CoA + 0.0004 (6Z,9Z)-octadecadienoyl-CoA + 0.0025 (6Z,9Z,12Z,15Z)-octadecatetraenoyl-CoA + 0.0004 (6Z,9Z,12Z,15Z,18Z)-tetracosapentaenoyl-CoA + 0.0004 (6Z,9Z,12Z,15Z,18Z,21Z)-tetracosahexaenoyl-CoA + 0.0004 (7Z)-octadecenoyl-CoA + 0.0004 (7Z)-tetradecenoyl-CoA + 0.0014 (7Z,10Z,13Z,16Z)-docosatetraenoyl-CoA + 0.0059 (7Z,10Z,13Z,16Z,19Z)-docosapentaenoyl-CoA + 0.0004 (8Z,11Z)-eicosadienoyl-CoA + 0.0115 (8Z,11Z,14Z,17Z)-eicosatetraenoyl-CoA + 0.0004 (9E)-octadecenoyl-CoA + 0.0004 (9E)-tetradecenoyl-CoA + 0.0004 (9Z,12Z,15Z,18Z)-tetracosatetraenoyl-CoA + 0.0004 (9Z,12Z,15Z,18Z,21Z)-tetracosapentaenoyl-CoA + 0.0004 10,13,16,19-docosatetraenoyl-CoA + 0.0004 10,13,16-docosatrienoyl-CoA + 0.0004 12,15,18,21-tetracosatetraenoyl-CoA + 0.0004 13,16,19-docosatrienoyl-CoA + 0.0004 5-tetradecenoyl-CoA + 0.0004 7-hexadecenoyl-CoA + 0.0004 9-eicosenoyl-CoA + 0.0004 9-heptadecenoyl-CoA + 0.1083 arachidonyl-CoA + 0.025 cis-vaccenoyl-CoA + 0.0215 dihomo-gamma-linolenoyl-CoA + 0.0004 docosanoyl-CoA + 0.0004 eicosanoyl-CoA + 0.0029 gamma-linolenoyl-CoA + 0.0004 heneicosanoyl-CoA + 0.0004 heptadecanoyl-CoA + 0.0004 hexacosanoyl-CoA + 0.0004 hexacosenoyl-CoA + 0.0004 lauroyl-CoA + 0.0084 linolenoyl-CoA + 0.1915 linoleoyl-CoA + 0.0133 myristoyl-CoA + 0.0004 nonadecanoyl-CoA + 0.1545 oleoyl-CoA + 0.0219 palmitoleoyl-CoA + 0.222 palmitoyl-CoA + 0.0004 pentadecanoyl-CoA + 0.1498 stearoyl-CoA + 0.0004 tetracosanoyl-CoA + 0.0004 tricosanoyl-CoA + 0.0004 tridecanoyl-CoA  (cytosol)

38. HMR_0545
   0.0001 (10Z)-heptadecenoyl-CoA + 0.0001 (11Z)-docosenoyl-CoA + 0.0001 (11Z)-eicosenoyl-CoA + 0.0001 (11Z,14Z)-eicosadienoyl-CoA + 0.0001 (11Z,14Z,17Z)-eicosatrienoyl-CoA + 0.0001 (13Z)-docosenoyl-CoA + 0.0001 (13Z)-eicosenoyl-CoA + 0.0001 (13Z)-octadecenoyl-CoA + 0.0001 (13Z,16Z)-docosadienoyl-CoA + 0.0001 (15Z)-tetracosenoyl-CoA + 0.0008 (4Z,7Z,10Z,13Z,16Z)-docosapentaenoyl-CoA + 0.0268 (4Z,7Z,10Z,13Z,16Z,19Z)-docosahexaenoyl-CoA + 0.0001 (5Z,8Z,11Z)-eicosatrienoyl-CoA + 0.0068 (5Z,8Z,11Z,14Z,17Z)-eicosapentaenoyl-CoA + 0.0001 (6Z,9Z)-octadecadienoyl-CoA + 0.0024 (6Z,9Z,12Z,15Z)-octadecatetraenoyl-CoA + 0.0001 (6Z,9Z,12Z,15Z,18Z)-tetracosapentaenoyl-CoA + 0.0001 (6Z,9Z,12Z,15Z,18Z,21Z)-tetracosahexaenoyl-CoA + 0.0001 (7Z)-octadecenoyl-CoA + 0.0001 (7Z)-tetradecenoyl-CoA + 0.0008 (7Z,10Z,13Z,16Z)-docosatetraenoyl-CoA + 0.0053 (7Z,10Z,13Z,16Z,19Z)-docosapentaenoyl-CoA + 0.0001 (8Z,11Z)-eicosadienoyl-CoA + 0.0001 (8Z,11Z,14Z,17Z)-eicosatetraenoyl-CoA + 0.0001 (9E)-octadecenoyl-CoA + 0.0001 (9E)-tetradecenoyl-CoA + 0.0001 (9Z,12Z,15Z,18Z)-tetracosatetraenoyl-CoA + 0.0001 (9Z,12Z,15Z,18Z,21Z)-tetracosapentaenoyl-CoA + 0.0001 10,13,16,19-docosatetraenoyl-CoA + 0.0001 10,13,16-docosatrienoyl-CoA + 0.0001 12,15,18,21-tetracosatetraenoyl-CoA + 0.0001 13,16,19-docosatrienoyl-CoA + 0.0001 5-tetradecenoyl-CoA + 0.0288 7-hexadecenoyl-CoA + 0.0001 9-eicosenoyl-CoA + 0.0001 9-heptadecenoyl-CoA + 0.0544 arachidonyl-CoA + 0.0241 cis-vaccenoyl-CoA + 0.0091 dihomo-gamma-linolenoyl-CoA + 0.0001 docosanoyl-CoA + 0.0001 eicosanoyl-CoA + 0.0048 gamma-linolenoyl-CoA + 0.0001 heneicosanoyl-CoA + 0.0001 heptadecanoyl-CoA + 0.0001 hexacosanoyl-CoA + 0.0001 hexacosenoyl-CoA + 0.0001 lauroyl-CoA + 0.0031 linolenoyl-CoA + 0.16 linoleoyl-CoA + 0.0174 myristoyl-CoA + 0.0001 nonadecanoyl-CoA + 0.2632 oleoyl-CoA + 0.0001 palmitoleoyl-CoA + 0.27 palmitoyl-CoA + 0.0001 pentadecanoyl-CoA + 0.118 stearoyl-CoA + 0.0001 tetracosanoyl-CoA + 0.0001 tricosanoyl-CoA + 0.0001 tridecanoyl-CoA -> acyl-CoA-CL pool (liver tissue)  (cytosol)
   Evidence: PMID 1550861

39. HMR_0546
   0.0001 (10Z)-heptadecenoyl-CoA + 0.0001 (11Z)-docosenoyl-CoA + 0.0001 (11Z)-eicosenoyl-CoA + 0.0001 (11Z,14Z)-eicosadienoyl-CoA + 0.0001 (11Z,14Z,17Z)-eicosatrienoyl-CoA + 0.0001 (13Z)-docosenoyl-CoA + 0.0001 (13Z)-eicosenoyl-CoA + 0.0001 (13Z)-octadecenoyl-CoA + 0.0001 (13Z,16Z)-docosadienoyl-CoA + 0.0001 (15Z)-tetracosenoyl-CoA + 0.0016 (4Z,7Z,10Z,13Z,16Z)-docosapentaenoyl-CoA + 0.0081 (4Z,7Z,10Z,13Z,16Z,19Z)-docosahexaenoyl-CoA + 0.0001 (5Z,8Z,11Z)-eicosatrienoyl-CoA + 0.0003 (5Z,8Z,11Z,14Z,17Z)-eicosapentaenoyl-CoA + 0.0001 (6Z,9Z)-octadecadienoyl-CoA + 0.0025 (6Z,9Z,12Z,15Z)-octadecatetraenoyl-CoA + 0.0001 (6Z,9Z,12Z,15Z,18Z)-tetracosapentaenoyl-CoA + 0.0001 (6Z,9Z,12Z,15Z,18Z,21Z)-tetracosahexaenoyl-CoA + 0.0001 (7Z)-octadecenoyl-CoA + 0.0001 (7Z)-tetradecenoyl-CoA + 0.0032 (7Z,10Z,13Z,16Z)-docosatetraenoyl-CoA + 0.0018 (7Z,10Z,13Z,16Z,19Z)-docosapentaenoyl-CoA + 0.0001 (8Z,11Z)-eicosadienoyl-CoA + 0.0001 (8Z,11Z,14Z,17Z)-eicosatetraenoyl-CoA + 0.0001 (9E)-octadecenoyl-CoA + 0.0001 (9E)-tetradecenoyl-CoA + 0.0001 (9Z,12Z,15Z,18Z)-tetracosatetraenoyl-CoA + 0.0001 (9Z,12Z,15Z,18Z,21Z)-tetracosapentaenoyl-CoA + 0.0001 10,13,16,19-docosatetraenoyl-CoA + 0.0001 10,13,16-docosatrienoyl-CoA + 0.0001 12,15,18,21-tetracosatetraenoyl-CoA + 0.0001 13,16,19-docosatrienoyl-CoA + 0.0001 5-tetradecenoyl-CoA + 0.0229 7-hexadecenoyl-CoA + 0.0001 9-eicosenoyl-CoA + 0.0001 9-heptadecenoyl-CoA + 0.0521 arachidonyl-CoA + 0.0217 cis-vaccenoyl-CoA + 0.0023 dihomo-gamma-linolenoyl-CoA + 0.0001 docosanoyl-CoA + 0.0001 eicosanoyl-CoA + 0.003 gamma-linolenoyl-CoA + 0.0001 heneicosanoyl-CoA + 0.0001 heptadecanoyl-CoA + 0.0001 hexacosanoyl-CoA + 0.0001 hexacosenoyl-CoA + 0.0001 lauroyl-CoA + 0.0119 linolenoyl-CoA + 0.281 linoleoyl-CoA + 0.0024 myristoyl-CoA + 0.0001 nonadecanoyl-CoA + 0.4226 oleoyl-CoA + 0.0001 palmitoleoyl-CoA + 0.12 palmitoyl-CoA + 0.0001 pentadecanoyl-CoA + 0.0384 stearoyl-CoA + 0.0001 tetracosanoyl-CoA + 0.0001 tricosanoyl-CoA + 0.0001 tridecanoyl-CoA -> acyl-CoA-LD-TG2 pool (liver tissue)  (cytosol)
   Evidence: PMID 16137923

40. HMR_0547
   0.0001 (10Z)-heptadecenoyl-CoA + 0.0001 (11Z)-docosenoyl-CoA + 0.0001 (11Z)-eicosenoyl-CoA + 0.0001 (11Z,14Z)-eicosadienoyl-CoA + 0.0001 (11Z,14Z,17Z)-eicosatrienoyl-CoA + 0.0001 (13Z)-docosenoyl-CoA + 0.0001 (13Z)-eicosenoyl-CoA + 0.0001 (13Z)-octadecenoyl-CoA + 0.0001 (13Z,16Z)-docosadienoyl-CoA + 0.0001 (15Z)-tetracosenoyl-CoA + 0.0011 (4Z,7Z,10Z,13Z,16Z)-docosapentaenoyl-CoA + 0.0221 (4Z,7Z,10Z,13Z,16Z,19Z)-docosahexaenoyl-CoA + 0.0001 (5Z,8Z,11Z)-eicosatrienoyl-CoA + 0.0035 (5Z,8Z,11Z,14Z,17Z)-eicosapentaenoyl-CoA + 0.0001 (6Z,9Z)-octadecadienoyl-CoA + 0.0026 (6Z,9Z,12Z,15Z)-octadecatetraenoyl-CoA + 0.0001 (6Z,9Z,12Z,15Z,18Z)-tetracosapentaenoyl-CoA + 0.0001 (6Z,9Z,12Z,15Z,18Z,21Z)-tetracosahexaenoyl-CoA + 0.0001 (7Z)-octadecenoyl-CoA + 0.0001 (7Z)-tetradecenoyl-CoA + 0.0022 (7Z,10Z,13Z,16Z)-docosatetraenoyl-CoA + 0.0038 (7Z,10Z,13Z,16Z,19Z)-docosapentaenoyl-CoA + 0.0001 (8Z,11Z)-eicosadienoyl-CoA + 0.0001 (8Z,11Z,14Z,17Z)-eicosatetraenoyl-CoA + 0.0001 (9E)-octadecenoyl-CoA + 0.0001 (9E)-tetradecenoyl-CoA + 0.0001 (9Z,12Z,15Z,18Z)-tetracosatetraenoyl-CoA + 0.0001 (9Z,12Z,15Z,18Z,21Z)-tetracosapentaenoyl-CoA + 0.0001 10,13,16,19-docosatetraenoyl-CoA + 0.0001 10,13,16-docosatrienoyl-CoA + 0.0001 12,15,18,21-tetracosatetraenoyl-CoA + 0.0001 13,16,19-docosatrienoyl-CoA + 0.0001 5-tetradecenoyl-CoA + 0.014 7-hexadecenoyl-CoA + 0.0001 9-eicosenoyl-CoA + 0.0001 9-heptadecenoyl-CoA + 0.0264 arachidonyl-CoA + 0.0194 cis-vaccenoyl-CoA + 0.0141 dihomo-gamma-linolenoyl-CoA + 0.0001 docosanoyl-CoA + 0.0001 eicosanoyl-CoA + 0.0081 gamma-linolenoyl-CoA + 0.0001 heneicosanoyl-CoA + 0.0001 heptadecanoyl-CoA + 0.0001 hexacosanoyl-CoA + 0.0001 hexacosenoyl-CoA + 0.0001 lauroyl-CoA + 0.0023 linolenoyl-CoA + 0.278 linoleoyl-CoA + 0.003 myristoyl-CoA + 0.0001 nonadecanoyl-CoA + 0.4519 oleoyl-CoA + 0.0001 palmitoleoyl-CoA + 0.0849 palmitoyl-CoA + 0.0001 pentadecanoyl-CoA + 0.0584 stearoyl-CoA + 0.0001 tetracosanoyl-CoA + 0.0001 tricosanoyl-CoA + 0.0001 tridecanoyl-CoA -> acyl-CoA-LD-TG3 pool (liver tissue)  (cytosol)
   Evidence: PMID 16137924

41. HMR_0548
   0.0005 (10Z)-heptadecenoyl-CoA + 0.0005 (11Z)-docosenoyl-CoA + 0.0005 (11Z)-eicosenoyl-CoA + 0.0005 (11Z,14Z)-eicosadienoyl-CoA + 0.0005 (11Z,14Z,17Z)-eicosatrienoyl-CoA + 0.0005 (13Z)-docosenoyl-CoA + 0.0005 (13Z)-eicosenoyl-CoA + 0.0005 (13Z)-octadecenoyl-CoA + 0.0005 (13Z,16Z)-docosadienoyl-CoA + 0.0005 (15Z)-tetracosenoyl-CoA + 0.0039 (4Z,7Z,10Z,13Z,16Z)-docosapentaenoyl-CoA + 0.0252 (4Z,7Z,10Z,13Z,16Z,19Z)-docosahexaenoyl-CoA + 0.0005 (5Z,8Z,11Z)-eicosatrienoyl-CoA + 0.0109 (5Z,8Z,11Z,14Z,17Z)-eicosapentaenoyl-CoA + 0.0005 (6Z,9Z)-octadecadienoyl-CoA + 0.0026 (6Z,9Z,12Z,15Z)-octadecatetraenoyl-CoA + 0.0005 (6Z,9Z,12Z,15Z,18Z)-tetracosapentaenoyl-CoA + 0.0005 (6Z,9Z,12Z,15Z,18Z,21Z)-tetracosahexaenoyl-CoA + 0.0005 (7Z)-octadecenoyl-CoA + 0.0005 (7Z)-tetradecenoyl-CoA + 0.0011 (7Z,10Z,13Z,16Z)-docosatetraenoyl-CoA + 0.0056 (7Z,10Z,13Z,16Z,19Z)-docosapentaenoyl-CoA + 0.0005 (8Z,11Z)-eicosadienoyl-CoA + 0.0178 (8Z,11Z,14Z,17Z)-eicosatetraenoyl-CoA + 0.0005 (9E)-octadecenoyl-CoA + 0.0005 (9E)-tetradecenoyl-CoA + 0.0005 (9Z,12Z,15Z,18Z)-tetracosatetraenoyl-CoA + 0.0005 (9Z,12Z,15Z,18Z,21Z)-tetracosapentaenoyl-CoA + 0.0005 10,13,16,19-docosatetraenoyl-CoA + 0.0005 10,13,16-docosatrienoyl-CoA + 0.0005 12,15,18,21-tetracosatetraenoyl-CoA + 0.0005 13,16,19-docosatrienoyl-CoA + 0.0005 5-tetradecenoyl-CoA + 0.0105 7-hexadecenoyl-CoA + 0.0005 9-eicosenoyl-CoA + 0.0005 9-heptadecenoyl-CoA + 0.0709 arachidonyl-CoA + 0.0271 cis-vaccenoyl-CoA + 0.0228 dihomo-gamma-linolenoyl-CoA + 0.0005 docosanoyl-CoA + 0.0005 eicosanoyl-CoA + 0.0036 gamma-linolenoyl-CoA + 0.0005 heneicosanoyl-CoA + 0.0005 heptadecanoyl-CoA + 0.0005 hexacosanoyl-CoA + 0.0005 hexacosenoyl-CoA + 0.0005 lauroyl-CoA + 0.0047 linolenoyl-CoA + 0.2479 linoleoyl-CoA + 0.0054 myristoyl-CoA + 0.0005 nonadecanoyl-CoA + 0.1143 oleoyl-CoA + 0.0005 palmitoleoyl-CoA + 0.2781 palmitoyl-CoA + 0.0005 pentadecanoyl-CoA + 0.1271 stearoyl-CoA + 0.0005 tetracosanoyl-CoA + 0.0005 tricosanoyl-CoA + 0.0005 tridecanoyl-CoA -> acyl-CoA-LD-PC pool (liver tissue)  (cytosol)
   Evidence: PMID 16137925

42. HMR_0549
   0.0005 (10Z)-heptadecenoyl-CoA + 0.0005 (11Z)-docosenoyl-CoA + 0.0005 (11Z)-eicosenoyl-CoA + 0.0005 (11Z,14Z)-eicosadienoyl-CoA + 0.0005 (11Z,14Z,17Z)-eicosatrienoyl-CoA + 0.0005 (13Z)-docosenoyl-CoA + 0.0005 (13Z)-eicosenoyl-CoA + 0.0005 (13Z)-octadecenoyl-CoA + 0.0005 (13Z,16Z)-docosadienoyl-CoA + 0.0005 (15Z)-tetracosenoyl-CoA + 0.0052 (4Z,7Z,10Z,13Z,16Z)-docosapentaenoyl-CoA + 0.0459 (4Z,7Z,10Z,13Z,16Z,19Z)-docosahexaenoyl-CoA + 0.0005 (5Z,8Z,11Z)-eicosatrienoyl-CoA + 0.0221 (5Z,8Z,11Z,14Z,17Z)-eicosapentaenoyl-CoA + 0.0005 (6Z,9Z)-octadecadienoyl-CoA + 0.0025 (6Z,9Z,12Z,15Z)-octadecatetraenoyl-CoA + 0.0005 (6Z,9Z,12Z,15Z,18Z)-tetracosapentaenoyl-CoA + 0.0005 (6Z,9Z,12Z,15Z,18Z,21Z)-tetracosahexaenoyl-CoA + 0.0005 (7Z)-octadecenoyl-CoA + 0.0005 (7Z)-tetradecenoyl-CoA + 0.0007 (7Z,10Z,13Z,16Z)-docosatetraenoyl-CoA + 0.0067 (7Z,10Z,13Z,16Z,19Z)-docosapentaenoyl-CoA + 0.0005 (8Z,11Z)-eicosadienoyl-CoA + 0.0163 (8Z,11Z,14Z,17Z)-eicosatetraenoyl-CoA + 0.0005 (9E)-octadecenoyl-CoA + 0.0005 (9E)-tetradecenoyl-CoA + 0.0005 (9Z,12Z,15Z,18Z)-tetracosatetraenoyl-CoA + 0.0005 (9Z,12Z,15Z,18Z,21Z)-tetracosapentaenoyl-CoA + 0.0005 10,13,16,19-docosatetraenoyl-CoA + 0.0005 10,13,16-docosatrienoyl-CoA + 0.0005 12,15,18,21-tetracosatetraenoyl-CoA + 0.0005 13,16,19-docosatrienoyl-CoA + 0.0005 5-tetradecenoyl-CoA + 0.0327 7-hexadecenoyl-CoA + 0.0005 9-eicosenoyl-CoA + 0.0005 9-heptadecenoyl-CoA + 0.2125 arachidonyl-CoA + 0.0285 cis-vaccenoyl-CoA + 0.0411 dihomo-gamma-linolenoyl-CoA + 0.0005 docosanoyl-CoA + 0.0005 eicosanoyl-CoA + 0.0011 gamma-linolenoyl-CoA + 0.0005 heneicosanoyl-CoA + 0.0005 heptadecanoyl-CoA + 0.0005 hexacosanoyl-CoA + 0.0005 hexacosenoyl-CoA + 0.0005 lauroyl-CoA + 0.0166 linolenoyl-CoA + 0.1312 linoleoyl-CoA + 0.0319 myristoyl-CoA + 0.0005 nonadecanoyl-CoA + 0.0619 oleoyl-CoA + 0.0005 palmitoleoyl-CoA + 0.1243 palmitoyl-CoA + 0.0005 pentadecanoyl-CoA + 0.1983 stearoyl-CoA + 0.0005 tetracosanoyl-CoA + 0.0005 tricosanoyl-CoA + 0.0005 tridecanoyl-CoA -> acyl-CoA-LD-PE pool (liver tissue)  (cytosol)
   Evidence: PMID 16137926

43. HMR_0550
   0.0005 (10Z)-heptadecenoyl-CoA + 0.0005 (11Z)-docosenoyl-CoA + 0.0005 (11Z)-eicosenoyl-CoA + 0.0005 (11Z,14Z)-eicosadienoyl-CoA + 0.0005 (11Z,14Z,17Z)-eicosatrienoyl-CoA + 0.0005 (13Z)-docosenoyl-CoA + 0.0005 (13Z)-eicosenoyl-CoA + 0.0005 (13Z)-octadecenoyl-CoA + 0.0005 (13Z,16Z)-docosadienoyl-CoA + 0.0005 (15Z)-tetracosenoyl-CoA + 0.0055 (4Z,7Z,10Z,13Z,16Z)-docosapentaenoyl-CoA + 0.0931 (4Z,7Z,10Z,13Z,16Z,19Z)-docosahexaenoyl-CoA + 0.0005 (5Z,8Z,11Z)-eicosatrienoyl-CoA + 0.0286 (5Z,8Z,11Z,14Z,17Z)-eicosapentaenoyl-CoA + 0.0005 (6Z,9Z)-octadecadienoyl-CoA + 0.0025 (6Z,9Z,12Z,15Z)-octadecatetraenoyl-CoA + 0.0005 (6Z,9Z,12Z,15Z,18Z)-tetracosapentaenoyl-CoA + 0.0005 (6Z,9Z,12Z,15Z,18Z,21Z)-tetracosahexaenoyl-CoA + 0.0005 (7Z)-octadecenoyl-CoA + 0.0005 (7Z)-tetradecenoyl-CoA + 0.0043 (7Z,10Z,13Z,16Z)-docosatetraenoyl-CoA + 0.0329 (7Z,10Z,13Z,16Z,19Z)-docosapentaenoyl-CoA + 0.0005 (8Z,11Z)-eicosadienoyl-CoA + 0.0174 (8Z,11Z,14Z,17Z)-eicosatetraenoyl-CoA + 0.0005 (9E)-octadecenoyl-CoA + 0.0005 (9E)-tetradecenoyl-CoA + 0.0005 (9Z,12Z,15Z,18Z)-tetracosatetraenoyl-CoA + 0.0005 (9Z,12Z,15Z,18Z,21Z)-tetracosapentaenoyl-CoA + 0.0005 10,13,16,19-docosatetraenoyl-CoA + 0.0005 10,13,16-docosatrienoyl-CoA + 0.0005 12,15,18,21-tetracosatetraenoyl-CoA + 0.0005 13,16,19-docosatrienoyl-CoA + 0.0005 5-tetradecenoyl-CoA + 0.0058 7-hexadecenoyl-CoA + 0.0005 9-eicosenoyl-CoA + 0.0005 9-heptadecenoyl-CoA + 0.2005 arachidonyl-CoA + 0.0131 cis-vaccenoyl-CoA + 0.0089 dihomo-gamma-linolenoyl-CoA + 0.0005 docosanoyl-CoA + 0.0005 eicosanoyl-CoA + 0.0011 gamma-linolenoyl-CoA + 0.0005 heneicosanoyl-CoA + 0.0005 heptadecanoyl-CoA + 0.0005 hexacosanoyl-CoA + 0.0005 hexacosenoyl-CoA + 0.0005 lauroyl-CoA + 0.0035 linolenoyl-CoA + 0.0177 linoleoyl-CoA + 0.0055 myristoyl-CoA + 0.0005 nonadecanoyl-CoA + 0.0323 oleoyl-CoA + 0.0005 palmitoleoyl-CoA + 0.0337 palmitoyl-CoA + 0.0005 pentadecanoyl-CoA + 0.4731 stearoyl-CoA + 0.0005 tetracosanoyl-CoA + 0.0005 tricosanoyl-CoA + 0.0005 tridecanoyl-CoA -> acyl-CoA-LD-PS pool (liver tissue)  (cytosol)
   Evidence: PMID 16137927

44. HMR_0551
   0.0005 (10Z)-heptadecenoyl-CoA + 0.0005 (11Z)-docosenoyl-CoA + 0.0005 (11Z)-eicosenoyl-CoA + 0.0005 (11Z,14Z)-eicosadienoyl-CoA + 0.0005 (11Z,14Z,17Z)-eicosatrienoyl-CoA + 0.0005 (13Z)-docosenoyl-CoA + 0.0005 (13Z)-eicosenoyl-CoA + 0.0005 (13Z)-octadecenoyl-CoA + 0.0005 (13Z,16Z)-docosadienoyl-CoA + 0.0005 (15Z)-tetracosenoyl-CoA + 0.0124 (4Z,7Z,10Z,13Z,16Z)-docosapentaenoyl-CoA + 0.0269 (4Z,7Z,10Z,13Z,16Z,19Z)-docosahexaenoyl-CoA + 0.0005 (5Z,8Z,11Z)-eicosatrienoyl-CoA + 0.0043 (5Z,8Z,11Z,14Z,17Z)-eicosapentaenoyl-CoA + 0.0005 (6Z,9Z)-octadecadienoyl-CoA + 0.0027 (6Z,9Z,12Z,15Z)-octadecatetraenoyl-CoA + 0.0005 (6Z,9Z,12Z,15Z,18Z)-tetracosapentaenoyl-CoA + 0.0005 (6Z,9Z,12Z,15Z,18Z,21Z)-tetracosahexaenoyl-CoA + 0.0005 (7Z)-octadecenoyl-CoA + 0.0005 (7Z)-tetradecenoyl-CoA + 0.0031 (7Z,10Z,13Z,16Z)-docosatetraenoyl-CoA + 0.0101 (7Z,10Z,13Z,16Z,19Z)-docosapentaenoyl-CoA + 0.0005 (8Z,11Z)-eicosadienoyl-CoA + 0.0179 (8Z,11Z,14Z,17Z)-eicosatetraenoyl-CoA + 0.0005 (9E)-octadecenoyl-CoA + 0.0005 (9E)-tetradecenoyl-CoA + 0.0005 (9Z,12Z,15Z,18Z)-tetracosatetraenoyl-CoA + 0.0005 (9Z,12Z,15Z,18Z,21Z)-tetracosapentaenoyl-CoA + 0.0005 10,13,16,19-docosatetraenoyl-CoA + 0.0005 10,13,16-docosatrienoyl-CoA + 0.0005 12,15,18,21-tetracosatetraenoyl-CoA + 0.0005 13,16,19-docosatrienoyl-CoA + 0.0005 5-tetradecenoyl-CoA + 0.0053 7-hexadecenoyl-CoA + 0.0005 9-eicosenoyl-CoA + 0.0005 9-heptadecenoyl-CoA + 0.2118 arachidonyl-CoA + 0.0266 cis-vaccenoyl-CoA + 0.0228 dihomo-gamma-linolenoyl-CoA + 0.0005 docosanoyl-CoA + 0.0005 eicosanoyl-CoA + 0.0012 gamma-linolenoyl-CoA + 0.0005 heneicosanoyl-CoA + 0.0005 heptadecanoyl-CoA + 0.0005 hexacosanoyl-CoA + 0.0005 hexacosenoyl-CoA + 0.0005 lauroyl-CoA + 0.0019 linolenoyl-CoA + 0.0678 linoleoyl-CoA + 0.0056 myristoyl-CoA + 0.0005 nonadecanoyl-CoA + 0.136 oleoyl-CoA + 0.0005 palmitoleoyl-CoA + 0.0678 palmitoyl-CoA + 0.0005 pentadecanoyl-CoA + 0.3553 stearoyl-CoA + 0.0005 tetracosanoyl-CoA + 0.0005 tricosanoyl-CoA + 0.0005 tridecanoyl-CoA -> acyl-CoA-LD-PI pool (liver tissue)  (cytosol)
   Evidence: PMID 16137928

45. HMR_0552
   0.002 (10Z)-heptadecenoyl-CoA + 0.002 (11Z)-docosenoyl-CoA + 0.002 (11Z)-eicosenoyl-CoA + 0.002 (11Z,14Z)-eicosadienoyl-CoA + 0.002 (11Z,14Z,17Z)-eicosatrienoyl-CoA + 0.002 (13Z)-docosenoyl-CoA + 0.002 (13Z)-eicosenoyl-CoA + 0.002 (13Z)-octadecenoyl-CoA + 0.002 (13Z,16Z)-docosadienoyl-CoA + 0.002 (15Z)-tetracosenoyl-CoA + 0.002 (4Z,7Z,10Z,13Z,16Z)-docosapentaenoyl-CoA + 0.003 (4Z,7Z,10Z,13Z,16Z,19Z)-docosahexaenoyl-CoA + 0.002 (5Z,8Z,11Z)-eicosatrienoyl-CoA + 0.0068 (5Z,8Z,11Z,14Z,17Z)-eicosapentaenoyl-CoA + 0.002 (6Z,9Z)-octadecadienoyl-CoA + 0.002 (6Z,9Z,12Z,15Z)-octadecatetraenoyl-CoA + 0.002 (6Z,9Z,12Z,15Z,18Z)-tetracosapentaenoyl-CoA + 0.002 (6Z,9Z,12Z,15Z,18Z,21Z)-tetracosahexaenoyl-CoA + 0.002 (7Z)-octadecenoyl-CoA + 0.002 (7Z)-tetradecenoyl-CoA + 0.002 (7Z,10Z,13Z,16Z)-docosatetraenoyl-CoA + 0.002 (7Z,10Z,13Z,16Z,19Z)-docosapentaenoyl-CoA + 0.002 (8Z,11Z)-eicosadienoyl-CoA + 0.002 (8Z,11Z,14Z,17Z)-eicosatetraenoyl-CoA + 0.002 (9E)-octadecenoyl-CoA + 0.002 (9E)-tetradecenoyl-CoA + 0.002 (9Z,12Z,15Z,18Z)-tetracosatetraenoyl-CoA + 0.002 (9Z,12Z,15Z,18Z,21Z)-tetracosapentaenoyl-CoA + 0.002 10,13,16,19-docosatetraenoyl-CoA + 0.002 10,13,16-docosatrienoyl-CoA + 0.002 12,15,18,21-tetracosatetraenoyl-CoA + 0.002 13,16,19-docosatrienoyl-CoA + 0.002 5-tetradecenoyl-CoA + 0.0358 7-hexadecenoyl-CoA + 0.002 9-eicosenoyl-CoA + 0.002 9-heptadecenoyl-CoA + 0.0136 arachidonyl-CoA + 0.0453 cis-vaccenoyl-CoA + 0.002 dihomo-gamma-linolenoyl-CoA + 0.002 docosanoyl-CoA + 0.002 eicosanoyl-CoA + 0.002 gamma-linolenoyl-CoA + 0.002 heneicosanoyl-CoA + 0.002 heptadecanoyl-CoA + 0.002 hexacosanoyl-CoA + 0.002 hexacosenoyl-CoA + 0.002 lauroyl-CoA + 0.0075 linolenoyl-CoA + 0.025 linoleoyl-CoA + 0.011 myristoyl-CoA + 0.002 nonadecanoyl-CoA + 0.061 oleoyl-CoA + 0.002 palmitoleoyl-CoA + 0.557 palmitoyl-CoA + 0.002 pentadecanoyl-CoA + 0.138 stearoyl-CoA + 0.002 tetracosanoyl-CoA + 0.002 tricosanoyl-CoA + 0.002 tridecanoyl-CoA -> acyl-CoA-LD-SM pool (liver tissue)  (cytosol)
   Evidence: PMID 16137929

46. HMR_0553
   0.0001 (10Z)-heptadecenoyl-CoA + 0.0001 (11Z)-docosenoyl-CoA + 0.0001 (11Z)-eicosenoyl-CoA + 0.0001 (11Z,14Z)-eicosadienoyl-CoA + 0.0001 (11Z,14Z,17Z)-eicosatrienoyl-CoA + 0.0001 (13Z)-docosenoyl-CoA + 0.0001 (13Z)-eicosenoyl-CoA + 0.0001 (13Z)-octadecenoyl-CoA + 0.0001 (13Z,16Z)-docosadienoyl-CoA + 0.0001 (15Z)-tetracosenoyl-CoA + 0.0016 (4Z,7Z,10Z,13Z,16Z)-docosapentaenoyl-CoA + 0.0081 (4Z,7Z,10Z,13Z,16Z,19Z)-docosahexaenoyl-CoA + 0.0001 (5Z,8Z,11Z)-eicosatrienoyl-CoA + 0.0003 (5Z,8Z,11Z,14Z,17Z)-eicosapentaenoyl-CoA + 0.0001 (6Z,9Z)-octadecadienoyl-CoA + 0.0025 (6Z,9Z,12Z,15Z)-octadecatetraenoyl-CoA + 0.0001 (6Z,9Z,12Z,15Z,18Z)-tetracosapentaenoyl-CoA + 0.0001 (6Z,9Z,12Z,15Z,18Z,21Z)-tetracosahexaenoyl-CoA + 0.0001 (7Z)-octadecenoyl-CoA + 0.0001 (7Z)-tetradecenoyl-CoA + 0.0032 (7Z,10Z,13Z,16Z)-docosatetraenoyl-CoA + 0.0018 (7Z,10Z,13Z,16Z,19Z)-docosapentaenoyl-CoA + 0.0001 (8Z,11Z)-eicosadienoyl-CoA + 0.0001 (8Z,11Z,14Z,17Z)-eicosatetraenoyl-CoA + 0.0001 (9E)-octadecenoyl-CoA + 0.0001 (9E)-tetradecenoyl-CoA + 0.0001 (9Z,12Z,15Z,18Z)-tetracosatetraenoyl-CoA + 0.0001 (9Z,12Z,15Z,18Z,21Z)-tetracosapentaenoyl-CoA + 0.0001 10,13,16,19-docosatetraenoyl-CoA + 0.0001 10,13,16-docosatrienoyl-CoA + 0.0001 12,15,18,21-tetracosatetraenoyl-CoA + 0.0001 13,16,19-docosatrienoyl-CoA + 0.0001 5-tetradecenoyl-CoA + 0.0229 7-hexadecenoyl-CoA + 0.0001 9-eicosenoyl-CoA + 0.0001 9-heptadecenoyl-CoA + 0.0521 arachidonyl-CoA + 0.0217 cis-vaccenoyl-CoA + 0.0023 dihomo-gamma-linolenoyl-CoA + 0.0001 docosanoyl-CoA + 0.0001 eicosanoyl-CoA + 0.003 gamma-linolenoyl-CoA + 0.0001 heneicosanoyl-CoA + 0.0001 heptadecanoyl-CoA + 0.0001 hexacosanoyl-CoA + 0.0001 hexacosenoyl-CoA + 0.0001 lauroyl-CoA + 0.0119 linolenoyl-CoA + 0.281 linoleoyl-CoA + 0.0024 myristoyl-CoA + 0.0001 nonadecanoyl-CoA + 0.4226 oleoyl-CoA + 0.0001 palmitoleoyl-CoA + 0.12 palmitoyl-CoA + 0.0001 pentadecanoyl-CoA + 0.0384 stearoyl-CoA + 0.0001 tetracosanoyl-CoA + 0.0001 tricosanoyl-CoA + 0.0001 tridecanoyl-CoA -> acyl-CoA-bile-PC pool  (cytosol)
   Evidence: PMID 3111757

47. cholesterol-ester pool formation and breakdown
   cholesterol-ester pool <-> 0.0004 cholesterol-ester-10,13,16,19-docosa + 0.0004 cholesterol-ester-10,13,16-docosa + 0.0004 cholesterol-ester-10-hepta + 0.0004 cholesterol-ester-11,14,17-eico + 0.0004 cholesterol-ester-11,14-eicosa + 0.0004 cholesterol-ester-11-docose + 0.0004 cholesterol-ester-11-eico + 0.0004 cholesterol-ester-12,15,18,21-tetracosa + 0.0004 cholesterol-ester-13,16,19-doco + 0.0004 cholesterol-ester-13,16-docosa + 0.0004 cholesterol-ester-13-docose + 0.0004 cholesterol-ester-13-eicose + 0.0004 cholesterol-ester-13-octade + 0.0004 cholesterol-ester-15-tetra + 0.0278 cholesterol-ester-4,7,10,13,16,19-doco + 0.0038 cholesterol-ester-4,7,10,13,16-docosa + 0.0116 cholesterol-ester-5,8,11,14,17-eico + 0.0004 cholesterol-ester-5,8,11-eico + 0.0004 cholesterol-ester-5-tetra + 0.0004 cholesterol-ester-6,9,12,15,18,21-tetra + 0.0004 cholesterol-ester-6,9,12,15,18-tetraco + 0.0025 cholesterol-ester-6,9,12,15-octa + 0.0004 cholesterol-ester-6,9-octa + 0.0059 cholesterol-ester-7,10,13,16,19-docosa + 0.0014 cholesterol-ester-7,10,13,16-docosa + 0.0004 cholesterol-ester-7-hexa + 0.0004 cholesterol-ester-7-octade + 0.0004 cholesterol-ester-7-tetrade + 0.0115 cholesterol-ester-8,11,14,17-eico + 0.0004 cholesterol-ester-8,11-eico + 0.0004 cholesterol-ester-9,12,15,18,21-tetra + 0.0004 cholesterol-ester-9,12,15,18-tetraco + 0.0004 cholesterol-ester-9-eicose + 0.0004 cholesterol-ester-9-heptade + 0.0004 cholesterol-ester-9-octa + 0.0004 cholesterol-ester-9-tetrade + 0.1083 cholesterol-ester-arach + 0.025 cholesterol-ester-cis-vac + 0.0215 cholesterol-ester-dihomo-gamma + 0.0004 cholesterol-ester-docosa + 0.0004 cholesterol-ester-eico + 0.0029 cholesterol-ester-gamma-lin + 0.0004 cholesterol-ester-heneico + 0.0004 cholesterol-ester-hepta + 0.0004 cholesterol-ester-hexacosa + 0.0004 cholesterol-ester-hexecose + 0.0004 cholesterol-ester-laur + 0.1915 cholesterol-ester-lin + 0.0084 cholesterol-ester-linolen + 0.0133 cholesterol-ester-myrist + 0.0004 cholesterol-ester-nanode + 0.1545 cholesterol-ester-ol + 0.222 cholesterol-ester-palm + 0.0219 cholesterol-ester-palmn + 0.0004 cholesterol-ester-penta + 0.1498 cholesterol-ester-stea + 0.0004 cholesterol-ester-tetraco + 0.0004 cholesterol-ester-trico + 0.0004 cholesterol-ester-tridec  (endoplasmic reticulum)

48. HMR_0031
   0.19 1,2-diacylglycerol-LD-TAG pool + 0.0014 1-acyl-PE pool + 0.0024 1-radyl-2-acyl-sn-glycero-3-phosphocholine + 0.0006 2-lysolecithin pool + 0.005 cholesterol + 0.34 cholesterol-ester pool + 0.0008 O-1-alk-1-enyl-2-acyl-sn-glycero-3-phosphoethanolamine + 0.0092 PC-LD pool + 0.0034 PE-LD pool + 0.0016 PI pool + 0.0002 PS-LD pool + 0.0004 SM pool + 0.44 TAG-LD pool + 0.005 fatty acid pool -> lipid droplet  (cytosol)
   Genes: ENSIPUG00000008979 or ENSIPUG00000015483 or ENSIPUG00000019925 or ENSIPUG00000020027 or ENSIPUG00000020878

49. HMR_0032
   lipid droplet -> 0.19 1,2-diacylglycerol-LD-TAG pool + 0.0014 1-acyl-PE pool + 0.0024 1-radyl-2-acyl-sn-glycero-3-phosphocholine + 0.0006 2-lysolecithin pool + 0.005 cholesterol + 0.34 cholesterol-ester pool + 0.0008 O-1-alk-1-enyl-2-acyl-sn-glycero-3-phosphoethanolamine + 0.0092 PC-LD pool + 0.0034 PE-LD pool + 0.0016 PI pool + 0.0002 PS-LD pool + 0.0004 SM pool + 0.44 TAG-LD pool + 0.005 fatty acid pool  (cytosol)
   Genes: ENSIPUG00000000053 or ENSIPUG00000002709 or ENSIPUG00000004406 or ENSIPUG00000006416 or ENSIPUG00000009283 or ENSIPUG00000010889 or ENSIPUG00000012169

Subsystem: Pool reactions